Organism: Eucalyptus grandis
Source: MapMan bin assignment (PLAZA 5.0)

Genes assigned to this bin (21):
- Eucgr.J01978
- Eucgr.J01980
- Eucgr.J01981
- Eucgr.J01982
- Eucgr.L02232
- Eucgr.L03214
- Eucgr.L03261
- LOC104421710 (18.1 kDa class I heat shock protein)
- LOC104422425 (18.1 kDa class I heat shock protein)
- LOC104422427 (17.5 kDa class I heat shock protein)
- LOC104422428 (18.1 kDa class I heat shock protein)
- LOC104422433 (18.1 kDa class I heat shock protein)
- LOC104422438 (18.1 kDa class I heat shock protein)
- LOC104422440 (18.1 kDa class I heat shock protein)
- LOC104422442 (18.1 kDa class I heat shock protein)
- LOC104422443 (18.1 kDa class I heat shock protein)
- LOC104422449 (18.1 kDa class I heat shock protein)
- LOC104422451 (18.1 kDa class I heat shock protein)
- LOC104423843 (18.1 kDa class I heat shock protein)
- LOC104430446 (18.1 kDa class I heat shock protein)
- LOC104432744 (17.4 kDa class I heat shock protein)

MapMan bin: Protein homeostasis > protein quality control > smallHsp holdase chaperone activities > class-C-I protein
Identifier: 19.1.8.1
Parent bin: Protein homeostasis > protein quality control > smallHsp holdase chaperone activities
